Hydrogen sulfide biosynthesis in Staphylothermus marinus F1

Class: Sulfur metabolism. Proteins placed by automatic annotation (unreviewed entries).

Sub-pathway: sulfite from sulfate
Step 2 of 3: adenylyl-sulfate kinase (EC 2.7.1.25). Genes: cysC (Smar_0339, A3DLE1)
  adenosine 5'-phosphosulfate + ATP = 3'-phosphoadenylyl sulfate + ADP + H(+) [RHEA:24152]
